RNA processing > mRNA silencing > miRNA pathway > miRNA recruiting factor (AGO1/AGO10)
Sorghum bicolor, MapMan bin assignment (PLAZA 5.0)

Identifier: 16.9.2.7
Parent bin: RNA processing > mRNA silencing > miRNA pathway

Genes assigned to this bin (5):
- LOC8082240 (protein argonaute PNH1)
- LOC8066449 (protein argonaute 1C)
- LOC8065288 (protein argonaute 1B)
- LOC8056608 (protein argonaute 1B)
- LOC8069236 (protein argonaute 1D)
